POLR1A
Organism: Homo sapiens
Evidence: text mining, prediction, high-throughput screens or automatic expansion of pathway diagrams; not curated as such by hand
Identifier: O95602
Protein name: DNA-directed RNA polymerase I subunit RPA1

Text-mined or predicted regulation:
1. UBTF (Nucleolar transcription factor 1) induces transcription of POLR1A [ExTRI; PMID 17878937, 21289084]
2. Transcription factors without a cited paper, each regulates transcription of POLR1A: BHLHE22, BHLHE40, BRF2, E2F5, EBF1, FLI1, GLYR1, IRF4, MAF, MYB, MYC, NFKB1, NFKB2, PAX5, RBPJ, RELA, SIX5, SPI1, SPIB, SREBF1, TBX21, TERF1, TERF2, THAP11, TWIST1, USF1, USF2, ZNF143 [ReMap, DoRothEA confidence D]; CEBPA, E2F1, EGR1, ESR1, ETS1, FOS, FOXA1, GATA3, HNF4A, TAL1, TFAP2C [PAZAR, DoRothEA confidence D]; CTCF, MITF, RUNX1, STAT1 [PAZAR, ReMap, DoRothEA confidence B]